One subsystem of EMBL GEMs Algibacter pectinivorans DSM 25730, a genome-scale metabolic model of Algibacter pectinivorans DSM 25730: 77 reactions and 59 genes.
The model file names no subsystems; reactions are grouped by the subsystem or pathway that their identifiers have in BiGG, VMH, KEGG or MetaCyc, so a group may be only a fragment of its pathway.

- 5-Dehydro-D-gluconate + H+ + NADPH ⇌ D-Gluconate + NADP+ in the cytosol. 5-dehydro-D-gluconate reductase (EC 1.1.1.69), encoded by WP_092851700.1.
- D-Ribulose 5-phosphate ⇌ D-Arabinose 5-phosphate in the cytosol. Arabinose-5-phosphate isomerase (EC 5.3.1.13), encoded by WP_092850019.1.
- N-acetylmuramate 6-phosphate + H2O → N-Acetyl-D-glucosamine 6-phosphate + D-Lactate in the cytosol. N-acetylmuramate 6-phosphate hydrolase (EC 4.2.1.126), encoded by WP_092853531.1.
- Methanol + NAD+ ⇌ Formaldehyde + H+ + NADH in the cytosol. Alcohol dehydrogenase (methanol) (EC 1.1.1.244), encoded by WP_092853740.1.
- D-Glyceraldehyde + H+ + NADH ⇌ Glycerol + NAD+ in the cytosol. Alcohol dehydrogenase (glycerol) (EC 1.1.1.72), no gene assigned.
- NAD+ + Butanol ⇌ Butanal + H+ + NADH in the cytosol. Alcohol dehydrogenase (butanol) (EC 1.1.1, 1.1.1.-), encoded by WP_092853740.1.
- Butanal + H2O + Ferredoxin (oxidized form 4:2) ⇌ Butyrate (n-C4:0) + 3 H+ + Ferredoxin (reduced form 4:2) in the cytosol. Butyraldehyde:ferredoxin oxidoreductase, no gene assigned.
- 2-Oxobutanoate + CoA + Ferredoxin (oxidized form 4:2) ⇌ CO2 + H+ + Propanoyl-CoA + Ferredoxin (reduced form 4:2) in the cytosol. Pyruvate synthase, no gene assigned.
- 4-Methyl-2-oxopentanoate + CoA + Ferredoxin (oxidized form 4:2) ⇌ CO2 + H+ + Isovaleryl-CoA + Ferredoxin (reduced form 4:2) in the cytosol. 4-methyl-2-oxopentaoate dehydrogenase (ferredoxin), no gene assigned.
- Succinyl-CoA + 3-Methylbutanoic acid ⇌ Succinate + Isovaleryl-CoA in the cytosol. 3-oxoacid CoA-transferase (Succinyl-CoA: 3-methylbutanoate), no gene assigned.
- Phosphate + Propanoyl-CoA → CoA + Propanoyl phosphate in the cytosol. Phosphate acetyltransferase (EC 2.3.1.8), encoded by WP_092851075.1.
- ADP + Propanoyl phosphate ⇌ ATP + Propionate (n-C3:0) in the cytosol. Propionate kinase (EC 2.7.2.15), encoded by WP_092851073.1.
- ATP + CoA + Propionate (n-C3:0) → ADP + Phosphate + Propanoyl-CoA in the cytosol. Acetate-CoA ligase (ADP-forming) (EC 6.2.1.13), encoded by WP_092852338.1.
- Allantoate + 2 H+ + 2 H2O → CO2 + 2 Ammonium + (-)-Ureidoglycolate in the cytosol. Allantoate amidohydrolase (EC 3.5.3.9), no gene assigned.
- D-Altronate → 2-Dehydro-3-deoxy-D-gluconate + H2O in the cytosol. Altronate hydrolase (EC 4.2.1.7), encoded by WP_092848083.1.
- 2-Dehydro-3-deoxy-D-gluconate + ATP → 2-Dehydro-3-deoxy-D-gluconate 6-phosphate + ADP + H+ in the cytosol. 2-dehydro-3-deoxygluconokinase (EC 2.7.1.45), encoded by WP_092851225.1.
- D Arabinose ⇌ D-Ribulose in the cytosol. L-fucose isomerase (EC 5.3.1.3), encoded by WP_092850951.1.
- 2,4-Dihydroxyhept-2-enedioate → Pyruvate + Succinic semialdehyde in the cytosol. 2,4-dihydroxyhept-2-ene-1,7-dioic acid aldolase (EC 4.1.2.52), no gene assigned.
- ATP + Deoxyribose → 2-Deoxy-D-ribose 5-phosphate + ADP + H+ in the cytosol. Deoxyribokinase (EC 2.7.1.15), no gene assigned.
- 2-Deoxy-D-ribose 5-phosphate → Acetaldehyde + Glyceraldehyde 3-phosphate in the cytosol. Deoxyribose-phosphate aldolase (EC 4.1.2.4), encoded by WP_092850335.1.
- Acetaldehyde + H2O + NAD+ → Acetate + 2 H+ + NADH in the cytosol. Aldehyde dehydrogenase (acetaldehyde, NAD) (EC 1.2.1.5), encoded by WP_092849637.1 or WP_092851004.1 or WP_092851600.1 or WP_092853317.1.
- D-Tagatose 1,6-biphosphate ⇌ Dihydroxyacetone phosphate + Glyceraldehyde 3-phosphate in the cytosol. Tagatose-bisphosphate aldolase (EC 4.1.2.40), no gene assigned.
- Glycerol 3-phosphate + NADP+ ⇌ Dihydroxyacetone phosphate + H+ + NADPH in the cytosol. Glycerol-3-phosphate dehydrogenase (NADP) (EC 1.1.1.94), encoded by WP_092849716.1.
- L-Rhamnulose 1-phosphate ⇌ Dihydroxyacetone phosphate + L-Lactaldehyde in the cytosol. Rhamnulose-1-phosphate aldolase (EC 4.1.2.19), encoded by WP_092852585.1.
- H2O + L-Lactaldehyde + NAD+ → 2 H+ + L-Lactate + NADH in the cytosol. Lactaldehyde dehydrogenase (EC 1.2.1.22), encoded by WP_092852591.1.
- H+ + L-Lactaldehyde + NADH ⇌ (S)-Propane-1,2-diol + NAD+ in the cytosol. Lacaldehyde reductase (S-propane-1,2-diol forming) (EC 1.1.1.77), encoded by WP_092853317.1 or WP_092853740.1.
- Butanoyl-CoA + FAD + H2O + NAD+ → Acetoacetyl-CoA + FADH2 + H+ + NADH in the cytosol. Fatty acid oxidation (Butanoyl-CoA ), no gene assigned.
- Formyl-CoA + Oxalate ⇌ Formate + Oxalyl-CoA in the cytosol. Formyl-CoA Transferase (EC 2.8.3.16), encoded by WP_092851191.1.
- Glycerol 3-phosphate + H2O → Glycerol + Phosphate in the cytosol. Glycerol-3-phosphatase (EC 3.1.3.21), encoded by WP_092853077.1.
- D-Glucosamine 6-phosphate + H2O → D-Fructose 6-phosphate + Ammonium in the cytosol. Glucosamine-6-phosphate deaminase (EC 3.5.99.6), encoded by WP_092851159.1.
- D-Fructose 6-phosphate + H2O → D-Fructose + Phosphate in the cytosol. D-fructose 6-phosphate phosphatase, encoded by WP_092853077.1.
- ATP + D-Fructose → ADP + D-Fructose 6-phosphate + H+ in the cytosol. Hexokinase (D-fructose:ATP) (EC 2.7.1.4), encoded by WP_092848537.1 or WP_092851945.1.
- D-Mannose 6-phosphate ⇌ D-Fructose 6-phosphate in the cytosol. Mannose-6-phosphate isomerase (EC 5.3.1.8), encoded by WP_092847488.1 or WP_092847876.1 or WP_092851172.1.
- D-Glucose ⇌ D-Fructose in the cytosol. Xylose isomerase (EC 5.3.1.5), no gene assigned.
- Alpha-D-Galactose 1-phosphate + H2O → D-Galactose + Phosphate in the periplasm. D-galactose 1-phosphatase (EC 3.1.3.94), encoded by WP_092849479.1.
- H2O + Melibiose → D-Galactose + D-Glucose in the cytosol. A-galactosidase (melibiose) (EC 3.2.1.22), encoded by WP_092849474.1.
- ATP + D-Galactose ⇌ ADP + Alpha-D-Galactose 1-phosphate + H+ in the cytosol. Galactokinase (EC 2.7.1.6), encoded by WP_092850382.1.
- Alpha-D-Galactose 1-phosphate + UDPglucose ⇌ D-Glucose 1-phosphate + UDPgalactose in the cytosol. UDPglucose--hexose-1-phosphate uridylyltransferase (EC 2.7.7.12), encoded by WP_092850378.1.
- D-Glucose 1-phosphate ⇌ D-Glucose 6-phosphate in the cytosol. Phosphoglucomutase (EC 5.4.2.5), encoded by WP_092847881.1 or WP_092851447.1 or WP_092852408.1.
- UDPglucose ⇌ UDPgalactose in the cytosol. UDPglucose 4-epimerase (EC 5.1.3.2), encoded by WP_092850808.1 or WP_092850815.1 or WP_092850969.1.
- Galactitol 1-phosphate + NAD+ ⇌ H+ + NADH + D-Tagatose 6-phosphate in the cytosol. Galactitol-1-phosphate dehydrogenase (EC 1.1.1.251, 1.1.1.), no gene assigned.
- ATP + D-Tagatose 6-phosphate → ADP + H+ + D-Tagatose 1,6-biphosphate in the cytosol. Phosphofructokinase (EC 2.7.1.56), encoded by WP_092850426.1.
- D-Glucuronate ⇌ D-Fructuronate in the cytosol. Glucuronate isomerase (D-glucuronate) (EC 5.3.1.12), encoded by WP_092848088.1.
- D-Mannonate + NAD+ ⇌ D-Fructuronate + H+ + NADH in the cytosol. Mannonate oxidoreductase (EC 1.1.1.57), no gene assigned.
- D-Galacturonate ⇌ D-Tagaturonate in the cytosol. Glucuronate isomerase (D-galacturonate) (EC 5.3.1.12), encoded by WP_092848088.1.
- D-Altronate + NAD+ ⇌ H+ + NADH + D-Tagaturonate in the cytosol. Tagaturonate reductase (EC 1.1.1.58), encoded by WP_092848086.1.
- H+ + Hydroxypyruvate + NADH → (R)-Glycerate + NAD+ in the cytosol. Hydroxypyruvate reductase (NADH) (EC 1.1.1.81), encoded by WP_092853041.1 or WP_092853481.1.
- Myo-Inositol + NADP+ ⇌ H+ + NADPH + 2-Inosose in the cytosol. Ketoinositol reductase, encoded by WP_092852597.1.
- H2O + Lactose → D-Galactose + D-Glucose in the cytosol. B-galactosidase (EC 3.2.1.23), encoded by WP_092849736.1 or WP_092852211.1.
- H2O + Lactose → D-Galactose + D-Glucose in the periplasm. B-galactosidase (EC 3.2.1.23), encoded by WP_092849736.1.
- 2-Methylcitrate → Cis-2-Methylaconitate + H2O in the cytosol. 2-methylcitrate dehydratase (EC 4.2.1.79), no gene assigned.
- Cis-2-Methylaconitate + H2O ⇌ Methylisocitrate in the cytosol. 2-methylisocitrate dehydratase (EC 4.2.1.99), encoded by WP_092852008.1.
- H2O + Maltoheptaose → D-Glucose + Maltohexaose in the cytosol. Maltodextrin glucosidase (maltoheptaose) (EC 3.2.1.20), encoded by WP_092848050.1 or WP_092849474.1.
- H2O + Maltohexaose → D-Glucose + Maltopentaose in the cytosol. Maltodextrin glucosidase (maltohexaose) (EC 3.2.1.20), encoded by WP_092848050.1 or WP_092849474.1.
- H2O + Maltopentaose → D-Glucose + Maltotetraose in the cytosol. Maltodextrin glucosidase (maltopentaose) (EC 3.2.1.74), encoded by WP_092848050.1 or WP_092849474.1.
- H2O + Maltotetraose → D-Glucose + Maltotriose in the cytosol. Maltodextrin glucosidase (maltotetraose), encoded by WP_092848050.1 or WP_092849474.1.
- H2O + Maltotriose → D-Glucose + Maltose in the cytosol. Maltodextrin glucosidase (maltotriose) (EC 3.2.1.20), encoded by WP_092848050.1 or WP_092849474.1.
- Trehalose ⇌ Maltose in the cytosol. Maltose trehalose isomerase (EC 5.4.99.16), encoded by WP_092848050.1.
- Succinyl-CoA → (S)-Methylmalonyl-CoA in the cytosol. Methylmalonyl-CoA mutase, encoded by WP_092847537.1.
- H+ + (S)-Methylmalonyl-CoA → CO2 + Propanoyl-CoA in the cytosol. Methylmalonyl-CoA decarboxylase (EC 4.1.1.9), no gene assigned.
- (R)-Methylmalonyl-CoA ⇌ (S)-Methylmalonyl-CoA in the cytosol. Methylmalonyl-CoA epimerase (EC 5.1.99.1), encoded by WP_092849506.1.
- Succinyl-CoA → (R)-Methylmalonyl-CoA in the cytosol. Methylmalonyl-CoA mutase (EC 5.4.99.2), encoded by WP_092847537.1.
- D-Mannonate → 2-Dehydro-3-deoxy-D-gluconate + H2O in the cytosol. D-mannonate hydrolyase (EC 4.2.1.8), encoded by WP_092851214.1 or WP_092851696.1.
- ATP + CoA + Phenylacetic acid → AMP + Phenylacetyl-CoA + Diphosphate in the cytosol. Phenylacetate-CoA ligase (EC 6.2.1.30), encoded by WP_092849310.1 or WP_092850786.1.
- 2-Phosphoglycolate + H2O → Glycolate + Phosphate in the cytosol. Phosphoglycolate phosphatase (EC 3.1.3.18), encoded by WP_092847881.1 or WP_092852348.1 or WP_092852952.1.
- D-Mannose 1-phosphate ⇌ D-Mannose 6-phosphate in the cytosol. Phosphomannomutase (EC 5.4.2.8), encoded by WP_092850487.1 or WP_092853455.1.
- H2O + D-Mannose 6-phosphate → D-Mannose + Phosphate in the cytosol. Mannose 6-phosphate phosphatase, encoded by WP_092853077.1.
- ATP + D-Mannose → ADP + H+ + D-Mannose 6-phosphate in the cytosol. Hexokinase (D-mannose:ATP) (EC 2.7.1.7), no gene assigned.
- L-Rhamnose ⇌ L-Rhamnulose in the cytosol. L-rhamnose isomerase (EC 5.3.1.14), encoded by WP_092852583.1.
- ATP + L-Rhamnulose → ADP + H+ + L-Rhamnulose 1-phosphate in the cytosol. Rhamnulokinase (EC 2.7.1.5), encoded by WP_092852585.1.
- H2O + Sucrose → D-Fructose + D-Glucose in the cytosol. Sucrose hydrolyzing enzyme (EC 3.2.1.48), encoded by WP_092848050.1.
- H2O + Alpha,alpha'-Trehalose 6-phosphate → D-Glucose 6-phosphate + D-Glucose in the cytosol. Trehalose-6-phosphate hydrolase (EC 3.2.1.93), encoded by WP_092849477.1.
- H2O + Trehalose → 2 D-Glucose in the cytosol. Alpha,alpha-trehalase (EC 3.2.1.28), no gene assigned.
- D-Xylose ⇌ D-Xylulose in the cytosol. Xylose isomerase (EC 5.3.1.5), no gene assigned.
- ATP + D-Xylulose → ADP + H+ + D-Xylulose 5-phosphate in the cytosol. Xylulokinase (EC 2.7.1.17), encoded by WP_092847485.1.
- H2O + Alpha-D-Ribose 5-phosphate → Phosphate + D-Ribose in the cytosol. Ribose 5-phosphate phosphatase, encoded by WP_092853077.1.
- ATP + D-Ribose → ADP + H+ + Alpha-D-Ribose 5-phosphate in the cytosol. Ribokinase (EC 2.7.1.15), no gene assigned.

Genes: WP_092851700.1, WP_092850019.1, WP_092852338.1, WP_092853531.1, WP_092853740.1, WP_092849637.1, WP_092851004.1, WP_092851600.1, WP_092853317.1, WP_092848083.1, WP_092850951.1, WP_092851225.1, WP_092850335.1, WP_092853077.1, WP_092851191.1, WP_092849716.1, WP_092851159.1, WP_092849479.1, WP_092850382.1, WP_092849474.1, WP_092848088.1, WP_092848537.1, WP_092851945.1, WP_092853041.1, WP_092853481.1, WP_092852597.1, WP_092849736.1, WP_092852211.1, WP_092852591.1, WP_092847488.1, WP_092847876.1, WP_092851172.1, WP_092852008.1, WP_092848050.1, WP_092849506.1, WP_092847537.1, WP_092851214.1, WP_092851696.1, WP_092849310.1, WP_092850786.1, WP_092850426.1, WP_092847881.1, WP_092852348.1, WP_092852952.1, WP_092851447.1, WP_092852408.1, WP_092850487.1, WP_092853455.1, WP_092851073.1, WP_092851075.1, WP_092852583.1, WP_092852585.1, WP_092848086.1, WP_092849477.1, WP_092850808.1, WP_092850815.1, WP_092850969.1, WP_092850378.1, WP_092847485.1

Subsystem: Alternate Carbon Metabolism